Menaquinone biosynthesis in Idiomarina loihiensis L2TR

Genome GCF_000008465.1 (Gammaproteobacteria); 4 of 12 orthologous groups present.

- MenH, 2-succinyl-6-hydroxy-2,4-cyclohexadiene-1-carboxylate synthase (COG0596; EC 4.2.99.20): IL_RS01240 (WP_011233508.1, 255 aa), IL_RS02440 (WP_011233741.1, 481 aa), IL_RS03500 (WP_011233939.1, 166 aa), IL_RS07550 (WP_011234719.1, 258 aa), IL_RS08210 (WP_011234844.1, 315 aa), IL_RS09280 (WP_011235039.1, 331 aa), IL_RS09390 (WP_011235060.1, 289 aa), IL_RS09465 (WP_011235075.1, 262 aa), IL_RS12425 (WP_011235648.1, 298 aa)
  5-enolpyruvoyl-6-hydroxy-2-succinyl-cyclohex-3-ene-1-carboxylate = (1R,6R)-6-hydroxy-2-succinyl-cyclohexa-2,4-diene-1-carboxylate + pyruvate
- MenE/FadK, O-succinylbenzoic acid-CoA ligase (COG0318; EC 6.2.1.26): IL_RS09385 (WP_011235059.1, 556 aa), IL_RS11070 (WP_011235384.1, 542 aa), IL_RS12250 (WP_011235612.1, 422 aa)
  2-succinylbenzoate + ATP + CoA = 2-succinylbenzoyl-CoA + AMP + diphosphate
- FadM, 1,4-dihydroxy-2-naphthoyl-CoA hydrolase (COG0824; EC 3.1.2.28): IL_RS00685 (WP_011233398.1, 136 aa), IL_RS01805 (WP_011233614.1, 135 aa), IL_RS05560 (WP_011234335.1, 136 aa)
  1,4-dihydroxy-2-naphthoyl-CoA + H2O = 1,4-dihydroxy-2-naphthoate + CoA + H(+)
- Add, 6-amino-6-deoxyfutalosine deaminase (COG1816; EC 3.5.4.40): IL_RS01840 (WP_011233621.1, 410 aa)
  6-amino-6-deoxyfutalosine + H2O + H(+) = futalosine + NH4(+)
Not found in this genome: MenF (COG1169), MenD (COG1165), MenC (COG1441), MenB (COG0447), MenA (COG1575), MqnA (COG1427), MtnN (COG0775), MqnD (COG2107)
